A KEGG organism pathway
Organism: Microbacterium aurantiacum (Prokaryotes > Bacteria > Actinomycetota > Microbacterium)
Derived from the reference map by orthology, which does not show that the pathway is active here.
Only part of this genome's gene assignments is listed here.

[Reaction sequence 1 (genes listed for only part of it)]
(1) L-Glutamate => 4-Aminobutanoate. Reaction R00261.
(2) 4-Aminobutanoate <=> Succinate semialdehyde. 4-Aminobutanoate + 2-Oxoglutarate <=> Succinate semialdehyde + L-Glutamate (R01648, EC 2.6.1.19). Catalysed by 4-aminobutyrate aminotransferase / (S)-3-amino-2-methylpropionate transaminase / 5-aminovalerate transaminase: A8L33_00215.
(3) Succinate semialdehyde => Succinate. Succinate semialdehyde + NAD+ + H2O <=> Succinate + NADH + H+ (R00713, EC 1.2.1.16). Catalysed by succinate-semialdehyde dehydrogenase / glutarate-semialdehyde dehydrogenase: A8L33_00195, A8L33_07050. Alternatively: Succinate semialdehyde + NADP+ + H2O <=> Succinate + NADPH + H+ (R00714, EC 1.2.1.16, 1.2.1.79). Catalysed by succinate-semialdehyde dehydrogenase / glutarate-semialdehyde dehydrogenase: A8L33_00195, A8L33_07050.

[Further reactions]
* L-Glutamate <=> Ammonia + 2-Oxoglutarate. L-Glutamate + NADP+ + H2O <=> 2-Oxoglutarate + Ammonia + NADPH + H+ (R00248, EC 1.4.1.13, 1.4.1.4). Catalysed by glutamate dehydrogenase (NADP+): A8L33_04015; glutamate synthase (NADPH) large chain: A8L33_10225; glutamate synthase (NADPH) small chain: gltD (A8L33_10230).
* L-Glutamine + 2-Oxoglutarate => L-Glutamate. 2 L-Glutamate + NADP+ <=> L-Glutamine + 2-Oxoglutarate + NADPH + H+ (R00114, EC 1.4.1.13). Catalysed by glutamate synthase (NADPH) large chain: A8L33_10225; glutamate synthase (NADPH) small chain: gltD.
* L-Glutamate => L-Glutamine. ATP + L-Glutamate + Ammonia <=> ADP + Orthophosphate + L-Glutamine (R00253, EC 6.3.1.2). Catalysed by glutamine synthetase: A8L33_10520, A8L33_10580.
* L-Glutamine => Ammonia + L-Glutamate. L-Glutamine + H2O <=> L-Glutamate + Ammonia (R00256, EC 3.5.1.2, 6.3.5.5). Catalysed by glutaminase: A8L33_10165, A8L33_13150; carbamoyl-phosphate synthase large subunit: A8L33_10095; carbamoyl-phosphate synthase small subunit: A8L33_10090; phosphoribosylformylglycinamidine synthase subunit PurQ / glutaminase: A8L33_04400.
* L-Glutamine => Carbamoyl phosphate. 2 ATP + L-Glutamine + HCO3- + H2O <=> 2 ADP + Orthophosphate + L-Glutamate + Carbamoyl phosphate (R00575, EC 6.3.5.5). Catalysed by carbamoyl-phosphate synthase large subunit: A8L33_10095; carbamoyl-phosphate synthase small subunit: A8L33_10090.
* L-Glutamine => D-Glucosamine 6-phosphate. L-Glutamine + D-Fructose 6-phosphate <=> L-Glutamate + D-Glucosamine 6-phosphate (R00768, EC 2.6.1.16). Catalysed by glutamine---fructose-6-phosphate transaminase (isomerizing): A8L33_06500.
* L-Glutamine => 5-Phosphoribosylamine. 5-Phosphoribosylamine + Diphosphate + L-Glutamate <=> L-Glutamine + 5-Phospho-alpha-D-ribose 1-diphosphate + H2O (R01072, EC 2.4.2.14). Catalysed by amidophosphoribosyltransferase: A8L33_04515.
* (S)-1-Pyrroline-5-carboxylate <=> L-Glutamate. (S)-1-Pyrroline-5-carboxylate + NAD+ + 2 H2O <=> L-Glutamate + NADH + H+ (R00707, EC 1.2.1.88). Catalysed by RHH-type transcriptional regulator, proline utilization regulon repressor / proline dehydrogenase / delta 1-pyrroline-5-carboxylate dehydrogenase: A8L33_02035.
* (S)-1-Pyrroline-5-carboxylate <=> L-Glutamate. (S)-1-Pyrroline-5-carboxylate + NADP+ + 2 H2O <=> L-Glutamate + NADPH + H+ (R00708, EC 1.2.1.88). Catalysed by RHH-type transcriptional regulator, proline utilization regulon repressor / proline dehydrogenase / delta 1-pyrroline-5-carboxylate dehydrogenase: A8L33_02035.
* L-Alanine <=> Pyruvate. L-Alanine + 2-Oxoglutarate <=> Pyruvate + L-Glutamate (R00258, EC 2.6.1.2). Catalysed by alanine-synthesizing transaminase: A8L33_07630.
* Pyruvate => L-Alanine. L-Alanine + NAD+ + H2O <=> Pyruvate + Ammonia + NADH + H+ (R00396, EC 1.4.1.1). Catalysed by alanine dehydrogenase: A8L33_08140.
* L-Aspartate <=> Oxaloacetate. L-Aspartate + 2-Oxoglutarate <=> Oxaloacetate + L-Glutamate (R00355, EC 2.6.1.1). Catalysed by aspartate aminotransferase: A8L33_00245.
* L-Aspartate => Oxaloacetate. L-Aspartate + H2O + Oxygen <=> Oxaloacetate + Ammonia + Hydrogen peroxide (R00357, EC 1.4.3.16). Catalysed by L-aspartate oxidase: A8L33_12240.
* L-Asparagine => L-Aspartate. L-Asparagine + H2O <=> L-Aspartate + Ammonia (R00485, EC 3.5.1.1). Catalysed by L-asparaginase: A8L33_08360.
* L-Aspartate => Fumarate. L-Aspartate <=> Fumarate + Ammonia (R00490, EC 4.3.1.1). Catalysed by aspartate ammonia-lyase: A8L33_08320.
* L-Aspartate => N6-(1,2-Dicarboxyethyl)-AMP. GTP + IMP + L-Aspartate <=> GDP + Orthophosphate + N6-(1,2-Dicarboxyethyl)-AMP (R01135, EC 6.3.4.4). Catalysed by adenylosuccinate synthase: A8L33_04160.
* N6-(1,2-Dicarboxyethyl)-AMP => Fumarate. N6-(1,2-Dicarboxyethyl)-AMP <=> Fumarate + AMP (R01083, EC 4.3.2.2). Catalysed by adenylosuccinate lyase: A8L33_03095.
* L-Aspartate => N-Carbamoyl-L-aspartate. Carbamoyl phosphate + L-Aspartate <=> Orthophosphate + N-Carbamoyl-L-aspartate (R01397, EC 2.1.3.2). Catalysed by aspartate carbamoyltransferase catalytic subunit: A8L33_10075.
* L-Aspartate => N-(L-Arginino)succinate. ATP + L-Citrulline + L-Aspartate <=> AMP + Diphosphate + N-(L-Arginino)succinate (R01954, EC 6.3.4.5). Catalysed by argininosuccinate synthase: A8L33_04145.
* N-(L-Arginino)succinate => Fumarate. N-(L-Arginino)succinate <=> Fumarate + L-Arginine (R01086, EC 4.3.2.1). Catalysed by argininosuccinate lyase: A8L33_08695.

This pathway is Alanine, aspartate and glutamate metabolism - Microbacterium aurantiacum.
KEGG pathway mcw00250
Class: Metabolism > Amino acid metabolism
